Organism: Hymenobacter metallilatus. Proteins placed by automatic annotation (unreviewed entries).

Member: molybdopterin molybdotransferase (EC 2.10.1.1). Genes: EI290_02025 (A0A428JU07)
  adenylyl-molybdopterin + molybdate = Mo-molybdopterin + AMP + H(+) [RHEA:35047]
Member: GTP 3',8-cyclase (EC 4.1.99.22). Genes: moaA (EI290_02050, A0A428JTK1)
  GTP + AH2 + S-adenosyl-L-methionine = (8S)-3',8-cyclo-7,8-dihydroguanosine 5'-triphosphate + 5'-deoxyadenosine + L-methionine + A + H(+) [RHEA:49576]
Member: cyclic pyranopterin monophosphate synthase (EC 4.6.1.17). Genes: moaC (EI290_02030, A0A428JTI5)
  (8S)-3',8-cyclo-7,8-dihydroguanosine 5'-triphosphate = cyclic pyranopterin phosphate + diphosphate [RHEA:49580]
Other members. Genes: moaD (EI290_02045, A0A428JTU1)

Pathway: molybdopterin biosynthesis (cofactor biosynthesis) in Hymenobacter metallilatus.
